Organism: Ananas comosus
Source: PlantRegMap
Method: promoter scan with the factor's binding motif, no further support

Genes with the motif in their promoter (1041):
Aco001127, Aco025549, Aco000369, Aco009974, Aco015200, Aco007528, Aco015880, Aco029197, Aco013394, Aco000612, Aco003496, Aco022681, Aco019382, Aco000217, Aco021386, Aco031244, Aco003425, Aco013083, Aco009958, Aco009895, Aco020968, Aco015875, Aco004347, Aco017903, Aco004637,
Aco021559, Aco014915, Aco012251, Aco010804, Aco024207, Aco015468, Aco002682, Aco020679, Aco012704, Aco016643, Aco013418, Aco019629, Aco007737, Aco013110, Aco018591, Aco022954, Aco024799, Aco008759, Aco008525, Aco010686, Aco014801, Aco001194, Aco006344, Aco009609, Aco006715,
Aco006511, Aco019871, Aco028905, Aco007044, Aco012904, Aco008903, Aco023899, Aco010327, Aco008830, Aco017957, Aco008427, Aco018676, Aco000426, Aco029105, Aco031082, Aco008321, Aco026644, Aco016672, Aco007588, Aco010506, Aco014178, Aco000524, Aco017990, Aco021508, Aco006135,
Aco007553, Aco001001, Aco000775, Aco000966, Aco012526, Aco016785, Aco005507, Aco014982, Aco013845, Aco013838, Aco026720, Aco019856, Aco002907, Aco024446, Aco019626, Aco012328, Aco005553, Aco011558, Aco024452, Aco021584, Aco003126, Aco026667, Aco002919, Aco003090, Aco015086,
Aco011173, Aco016892, Aco011926, Aco008696, Aco014253, Aco003220, Aco000506, Aco001334, Aco011210, Aco013361, Aco003491, Aco011834, Aco013690, Aco003691, Aco007069, Aco015544, Aco025600, Aco005185, Aco017173, Aco015712, Aco029767, Aco016177, Aco022326, Aco011762, Aco029763,
Aco011056, Aco001887, Aco018894, Aco023381, Aco010311, Aco011199, Aco017959, Aco006947, Aco014169, Aco015876, Aco026335, Aco024205, Aco028105, Aco019778, Aco016074, Aco016683, Aco005606, Aco007010, Aco011307, Aco006077, Aco005738, Aco020080, Aco029683, Aco007548, Aco019020,
Aco015558, Aco000492, Aco025316, Aco019118, Aco007181, Aco014015, Aco024638, Aco024667, Aco029733, Aco019195, Aco004200, Aco018718, Aco011575, Aco025746, Aco013163, Aco006830, Aco023195, Aco009441, Aco012286, Aco022627, Aco009923, Aco017512, Aco006452, Aco021099, Aco006842,
Aco005861, Aco001354, Aco012642, Aco026058, Aco000508, Aco007609, Aco006288, Aco006423, Aco020067, Aco017951, Aco020137, Aco015097, Aco022517, Aco030851, Aco031856, Aco007869, Aco008684, Aco003211, Aco005237, Aco015012, Aco014980, Aco017753, Aco027120, Aco007877, Aco015501,
Aco011172, Aco005612, Aco004405, Aco023859, Aco025025, Aco006801, Aco011521, Aco030626, Aco029116, Aco019861, Aco020182, Aco020362, Aco002429, Aco004091, Aco010726, Aco020340, Aco027680, Aco022303, Aco014406, Aco008082, Aco000738, Aco029195, Aco014410, Aco031808, Aco027755,
Aco029859, Aco020527, Aco000154, Aco012596, Aco001885, Aco024743, Aco007608, Aco031853, Aco005151, Aco030200, Aco005955, Aco024230, Aco008239, Aco006788, Aco002982, Aco017828, Aco028185, Aco027468, Aco017135, Aco011043, Aco005979, Aco027807, Aco011250, Aco024023, Aco000263,
Aco020845, Aco012021, Aco019435, Aco014220, Aco009648, Aco030511, Aco014607, Aco026904, Aco001350, Aco028838, Aco028888, Aco008878, Aco030588, Aco015750, Aco019637, Aco000107, Aco012499, Aco014987, Aco023128, Aco009573, Aco005843, Aco018250, Aco009668, Aco019422, Aco004831,
Aco006236, Aco015390, Aco022534, Aco008630, Aco008931, Aco008076, Aco006686, Aco019593, Aco024636, Aco023158, Aco027040, Aco001333, Aco026137, Aco010847, Aco017460, Aco015864, Aco015494, Aco017431, Aco016918, Aco016642, Aco003554, Aco021135, Aco024262, Aco010564, Aco014033,
Aco010719, Aco003784, Aco028000, Aco028897, Aco019987, Aco009836, Aco023360, Aco014687, Aco000544, Aco024154, Aco015393, Aco019369, Aco031374, Aco007046, Aco030527, Aco017438, Aco022981, Aco012270, Aco023106, Aco011522, Aco018812, Aco008770, Aco022725, Aco017742, Aco024250,
Aco010083, Aco015594, Aco025308, Aco017285, Aco019350, Aco010184, Aco013665, Aco015131, Aco008104, Aco010775, Aco012835, Aco009266, Aco003621, Aco005161, Aco022156, Aco002370, Aco002356, Aco017238, Aco010344, Aco013722, Aco002402, Aco026805, Aco003205, Aco023525, Aco015537,
Aco011645, Aco006102, Aco009043, Aco000700, Aco003806, Aco005144, Aco000587, Aco006396, Aco028707, Aco010746, Aco008221, Aco002457, Aco009041, Aco017780, Aco018705, Aco013349, Aco014079, Aco021538, Aco002314, Aco005584, Aco014059, Aco005596, Aco024219, Aco023683, Aco021558,
Aco008244, Aco001286, Aco017745, Aco027707, Aco019884, Aco017805, Aco013282, Aco025157, Aco015296, Aco014756, Aco009487, Aco000286, Aco010228, Aco008141, Aco029356, Aco011968, Aco000006, Aco020253, Aco003443, Aco020405, Aco027364, Aco009620, Aco015916, Aco003566, Aco017405,
Aco023244, Aco003367, Aco011267, Aco027399, Aco022151, Aco005056, Aco027156, Aco017124, Aco029762, Aco023741, Aco001621, Aco026310, Aco016861, Aco003624, Aco025464, Aco002993, Aco006897, Aco027595, Aco018029, Aco021183, Aco020655, Aco007398, Aco007805, Aco011317, Aco018905,
Aco007110, Aco005283, Aco015030, Aco021015, Aco013895, Aco004233, Aco031809, Aco003253, Aco001783, Aco026081, Aco002687, Aco021407, Aco030002, Aco012583, Aco021537, Aco009023, Aco021810, Aco025877, Aco029538, Aco010966, Aco021019, Aco015873, Aco012913, Aco011555, Aco004026,
Aco014314, Aco006108, Aco011211, Aco023883, Aco000094, Aco009117, Aco000249, Aco010495, Aco009214, Aco013157, Aco016896, Aco022516, Aco025554, Aco020728, Aco021242, Aco015177, Aco025114, Aco007409, Aco000507, Aco024785, Aco020971, Aco018535, Aco003765, Aco022192, Aco028023,
Aco011572, Aco011864, Aco000768, Aco014436, Aco022024, Aco016235, Aco016566, Aco006090, Aco006164, Aco021677, Aco005208, Aco024764, Aco005000, Aco018776, Aco016669, Aco012126, Aco022602, Aco007305, Aco028887, Aco014315, Aco011051, Aco024115, Aco001978, Aco017754, Aco008150,
Aco012622, Aco009755, Aco008412, Aco018938, Aco018436, Aco018373, Aco009333, Aco024430, Aco030060, Aco010343, Aco023264, Aco016087, Aco015521, Aco018382, Aco030283, Aco002139, Aco008763, Aco007719, Aco001678, Aco019375, Aco007771, Aco001322, Aco015832, Aco031883, Aco024507,
Aco014998, Aco005465, Aco007471, Aco002848, Aco005322, Aco019401, Aco023921, Aco010356, Aco000565, Aco025869, Aco020917, Aco005412, Aco018916, Aco014012, Aco000573, Aco018501, Aco012767, Aco001579, Aco003709, Aco020360, Aco023260, Aco015503, Aco013634, Aco026200, Aco031419,
Aco006229, Aco014072, Aco022507, Aco018922, Aco012252, Aco015923, Aco015841, Aco009265, Aco011075, Aco026101, Aco005152, Aco024877, Aco015989, Aco002627, Aco005087, Aco016856, Aco026905, Aco020825, Aco001368, Aco029494, Aco014617, Aco017128, Aco029371, Aco021541, Aco002313,
Aco029138, Aco011920, Aco023702, Aco030791, Aco011548, Aco023568, Aco024221, Aco008179, Aco008046, Aco010722, Aco017958, Aco001037, Aco007207, Aco008381, Aco005607, Aco001414, Aco029575, Aco003196, Aco018049, Aco016073, Aco001031, Aco004663, Aco005480, Aco029285, Aco006237,
Aco013369, Aco015378, Aco019501, Aco010337, Aco028759, Aco031750, Aco005217, Aco012417, Aco012208, Aco006869, Aco015768, Aco030323, Aco018503, Aco017294, Aco023647, Aco017457, Aco006240, Aco020899, Aco023096, Aco005355, Aco029329, Aco010941, Aco012938, Aco001618, Aco017338,
Aco005471, Aco012145, Aco016956, Aco010967, Aco003855, Aco003221, Aco003104, Aco029305, Aco000672, Aco013356, Aco030845, Aco018537, Aco013038, Aco022747, Aco023089, Aco018198, Aco006870, Aco013013, Aco001865, Aco025075, Aco026579, Aco000903, Aco010039, Aco016961, Aco002255,
Aco012320, Aco025780, Aco018149, Aco009198, Aco023892, Aco013079, Aco018964, Aco011252, Aco023501, Aco007909, Aco007840, Aco015491, Aco000215, Aco003786, Aco004610, Aco029864, Aco014846, Aco009049, Aco006952, Aco002899, Aco011817, Aco029732, Aco020930, Aco000640, Aco028540,
Aco031316, Aco013004, Aco031812, Aco014133, Aco026737, Aco012287, Aco002983, Aco012574, Aco015566, Aco002309, Aco029258, Aco014461, Aco016902, Aco007384, Aco026529, Aco006156, Aco016899, Aco000780, Aco003600, Aco025207, Aco017994, Aco017014, Aco030001, Aco013131, Aco016837,
Aco010387, Aco008639, Aco015715, Aco028557, Aco011163, Aco011907, Aco016115, Aco009404, Aco002623, Aco029015, Aco004839, Aco026583, Aco031521, Aco020618, Aco020178, Aco013266, Aco019686, Aco014834, Aco008613, Aco024802, Aco004100, Aco014073, Aco017442, Aco029635, Aco004693,
Aco003710, Aco003431, Aco030499, Aco016714, Aco031152, Aco011089, Aco013575, Aco003264, Aco008556, Aco009572, Aco017788, Aco008710, Aco021413, Aco027810, Aco000168, Aco029586, Aco015361, Aco002441, Aco029962, Aco019947, Aco006398, Aco003827, Aco016012, Aco004606, Aco001819,
Aco014313, Aco012809, Aco022001, Aco013755, Aco009608, Aco000238, Aco008094, Aco001533, Aco013070, Aco009935, Aco014778, Aco000509, Aco010419, Aco005457, Aco018691, Aco014791, Aco005268, Aco005233, Aco012407, Aco013321, Aco016013, Aco018461, Aco001964, Aco027425, Aco010305,
Aco023300, Aco017459, Aco028870, Aco019786, Aco018893, Aco013822, Aco000871, Aco010418, Aco025910, Aco024097, Aco008139, Aco005172, Aco018562, Aco025810, Aco018855, Aco009539, Aco017616, Aco015646, Aco012691, Aco031261, Aco008344, Aco005019, Aco002718, Aco001049, Aco018512,
Aco023603, Aco009384, Aco031839, Aco019862, Aco029109, Aco020656, Aco026959, Aco008592, Aco019745, Aco027471, Aco024206, Aco006969, Aco017411, Aco003046, Aco017810, Aco006363, Aco011885, Aco018156, Aco000417, Aco013030, Aco021749, Aco023599, Aco015694, Aco001454, Aco001232,
Aco004920, Aco013190, Aco022560, Aco020522, Aco012541, Aco013108, Aco003146, Aco018403, Aco017159, Aco022538, Aco003055, Aco013301, Aco005350, Aco026620, Aco012542, Aco026872, Aco027141, Aco025723, Aco002610, Aco025137, Aco020448, Aco013586, Aco018435, Aco004605, Aco022563,
Aco011176, Aco028555, Aco018985, Aco003866, Aco009547, Aco021820, Aco014192, Aco017873, Aco025515, Aco015327, Aco014275, Aco004166, Aco013711, Aco025808, Aco002104, Aco027869, Aco028158, Aco018575, Aco001793, Aco006364, Aco013830, Aco013360, Aco008314, Aco019377, Aco031892,
Aco006523, Aco002518, Aco011238, Aco004604, Aco031848, Aco020304, Aco030272, Aco011828, Aco002298, Aco010952, Aco019335, Aco007858, Aco029959, Aco005548, Aco030021, Aco002896, Aco031762, Aco012489, Aco005721, Aco030822, Aco025302, Aco008512, Aco010523, Aco014542, Aco002355,
Aco012178, Aco005662, Aco014268, Aco018634, Aco022464, Aco004031, Aco010075, Aco017396, Aco007348, Aco000995, Aco016078, Aco004810, Aco004885, Aco013442, Aco026210, Aco009270, Aco014800, Aco021945, Aco014628, Aco022506, Aco019300, Aco010911, Aco011059, Aco006176, Aco002040,
Aco017134, Aco001830, Aco015538, Aco018528, Aco000264, Aco014102, Aco013724, Aco001258, Aco010332, Aco008699, Aco013624, Aco006886, Aco023183, Aco009951, Aco008522, Aco009743, Aco022220, Aco010480, Aco009523, Aco014245, Aco030755, Aco009464, Aco002395, Aco010773, Aco012183,
Aco007266, Aco016274, Aco011905, Aco015844, Aco006204, Aco017171, Aco018267, Aco002276, Aco030721, Aco015435, Aco006479, Aco016360, Aco025720, Aco011151, Aco024878, Aco004895, Aco006776, Aco008078, Aco002371, Aco029671, Aco026862, Aco013180, Aco001828, Aco012527, Aco007885,
Aco016749, Aco004412, Aco003738, Aco024739, Aco011628, Aco000557, Aco006218, Aco024853, Aco012054, Aco016611, Aco008987, Aco002344, Aco017349, Aco007655, Aco009387, Aco012113, Aco010242, Aco002120, Aco022245, Aco008775, Aco010614, Aco003684, Aco025893, Aco007573, Aco013873,
Aco017491, Aco014661, Aco006241, Aco006764, Aco021326, Aco029152, Aco002710, Aco011245, Aco028005, Aco003250, Aco026519, Aco016848, Aco006153, Aco014425, Aco008572, Aco019891, Aco004407, Aco005153, Aco008681, Aco023009, Aco018043, Aco027559, Aco004005, Aco023989, Aco002115,
Aco029438, Aco007380, Aco021417, Aco013710, Aco015866, Aco014799, Aco008225, Aco019228, Aco019694, Aco007625, Aco017024, Aco013262, Aco013272, Aco026249, Aco015499, Aco011637

Regulon: Aco012835 targets
